Organism: Pontixanthobacter rizhaonensis. Proteins placed by automatic annotation (unreviewed entries).

Sub-pathway: menaquinol from 1,4-dihydroxy-2-naphthoate
Step 2 of 2: demethylmenaquinone methyltransferase (EC 2.1.1.163); 2-methoxy-6-polyprenyl-1,4-benzoquinol methylase (EC 2.1.1.201). Genes: ubiE (HKD42_09575, A0A848QT68)
  a 2-demethylmenaquinol + S-adenosyl-L-methionine = a menaquinol + S-adenosyl-L-homocysteine + H(+) [RHEA:42640]
  a 2-methoxy-6-(all-trans-polyprenyl)benzene-1,4-diol + S-adenosyl-L-methionine = a 5-methoxy-2-methyl-3-(all-trans-polyprenyl)benzene-1,4-diol + S-adenosyl-L-homocysteine + H(+) [RHEA:28286]

Pathway: menaquinone biosynthesis (quinol/quinone metabolism) in Pontixanthobacter rizhaonensis.
